# Protein digestion and absorption - Pteropus vampyrus (large flying fox)
KEGG pathway pvp04974
Organism: Pteropus vampyrus (large flying fox) (Eukaryotes > Animals > Mammals > Chiroptera)
Projected from a reference pathway through KEGG orthologs, so not all of it need apply to this organism.
Class: Organismal Systems > Digestive system

Protein is a dietary component essential for nutritional homeostasis in humans. Normally, ingested protein undergoes a complex series of degradative processes following the action of gastric, pancreatic and small intestinal enzymes. The result of this proteolytic activity is a mixture of amino acids and small peptides. Amino acids (AAs) are transported into the enterocyte (intestinal epithelial cell) by a variety of AA transporters that are specific for cationic (basic) AA, neutral AA, and anionic (acidic) AA. Small peptides are absorbed into enterocytes by the PEPT1 transporter. Inside enterocytes peptides are hydrolyzed, and the resulting amino acids are released together with those absorbed by AA transporters into blood via multiple, basolateral, AA transporters. Hydrolysis-resistant peptides, however, are transported out of the cells by a basolateral peptide transporter that has not been identified molecularly.

[Interactions and regulation (reference wiring, genes placed by orthology)]
Hydrochloric acid activates 105297770 [PGA]/105297972 [PGA].

[Genes]
COL8A1 (105288348): collagen alpha-1(VIII) chain isoform X1 [K23455]
105288504: collagen alpha-6(VI) chain [K06238]
105288515: collagen alpha-4(VI) chain-like [K06238]
MEP1A (105288518): meprin A subunit alpha [K01395; EC 3.4.24.18]
KCNK5 (105288553): potassium channel subfamily K member 5 [K04916]
COL24A1 (105289150): collagen alpha-1(XXIV) chain [K19721]
COL5A2 (105289545): collagen alpha-2(V) chain isoform X1 [K19721]
COL3A1 (105289568): collagen alpha-1(III) chain [K19720]
CPA1 (105290206): carboxypeptidase A1 [K08779; EC 3.4.17.1]
CPA2 (105290240): carboxypeptidase A2 [K01298; EC 3.4.17.15]
ATP1B3 (105290354): sodium/potassium-transporting ATPase subunit beta-3 [K01540]
COL16A1 (105290560): collagen alpha-1(XVI) chain isoform X5 [K24339]
COL8A2 (105290631): collagen alpha-2(VIII) chain isoform X1 [K23455]
105290660: chymotrypsin-like elastase family member 3B [K01345; EC 3.4.21.70]
DPP4 (105291033): dipeptidyl peptidase 4 isoform X1 [K01278; EC 3.4.14.5]
ATP1B2 (105291225): sodium/potassium-transporting ATPase subunit beta-2 [K01540]
COL14A1 (105292567): collagen alpha-1(XIV) chain [K08133]
COL27A1 (105292685): collagen alpha-1(XXVII) chain [K19721]
COL9A1 (105292803): collagen alpha-1(IX) chain [K08131]
COL19A1 (105292820): collagen alpha-1(XIX) chain [K24340]
SLC8A1 (105292942): sodium/calcium exchanger 1 isoform X4 [K05849]
SLC3A1 (105292976): neutral and basic amino acid transport protein rBAT [K14210]
COL23A1 (105293490): collagen alpha-1(XXIII) chain isoform X5 [K24355]
MEP1B (105293718): meprin A subunit beta [K08606; EC 3.4.24.63]
ACE2 (105294000): angiotensin-converting enzyme 2 [K09708; EC 3.4.17.23]
SLC15A1 (105294172): solute carrier family 15 member 1 [K14206]
SLC36A4 (105294201): proton-coupled amino acid transporter 4 isoform X1 [K14209]
COL1A2 (105294361): collagen alpha-2(I) chain [K06236]
105294413: chymotrypsin-like elastase family member 2A [K01346; EC 3.4.21.71]
COL17A1 (105294551): collagen alpha-1(XVII) chain [K07603]
COL4A3 (105294764): collagen alpha-3(IV) chain [K06237]
COL4A4 (105294766): collagen alpha-4(IV) chain [K06237]
CPB1 (105294947): carboxypeptidase B [K01291; EC 3.4.17.2]
CPA3 (105294989): LOW QUALITY PROTEIN: mast cell carboxypeptidase A [K08780; EC 3.4.17.1]
COL28A1 (105295101): collagen alpha-1(XXVIII) chain [K23619]
COL10A1 (105295213): collagen alpha-1(X) chain [K19479]
SLC16A10 (105295228): monocarboxylate transporter 10 [K08187]
COL1A1 (105295430): collagen alpha-1(I) chain [K06236]
105296119: collagen alpha-5(IV) chain isoform X1 [K06237]
COL4A6 (105296151): collagen alpha-6(IV) chain [K06237]
COL15A1 (105296289): collagen alpha-1(XV) chain [K08135]
KCNN4 (105297371): intermediate conductance calcium-activated potassium channel protein 4 isoform X1 [K04945]
SLC1A5 (105297393): neutral amino acid transporter B(0) [K05616]
SLC38A2 (105297492): sodium-coupled neutral amino acid transporter 2 isoform X1 [K14207]
COL11A1 (105297504): collagen alpha-1(XI) chain [K19721]
COL2A1 (105297573): collagen alpha-1(II) chain [K19719]
105297770: pepsin A [K06002; EC 3.4.23.1]
SLC3A2 (105297822): 4F2 cell-surface antigen heavy chain [K06519]
ATP1A1 (105297909): sodium/potassium-transporting ATPase subunit alpha-1 [K01539; EC 7.2.2.13]
105297972: pepsin F-like [K06002; EC 3.4.23.1]
CPB2 (105298906): carboxypeptidase B2 [K01300; EC 3.4.17.20]
SLC36A3 (105299466): proton-coupled amino acid transporter 3 [K14209]
SLC36A2 (105299467): proton-coupled amino acid transporter 2 [K14209]
SLC36A1 (105299470): proton-coupled amino acid transporter 1 isoform X1 [K14209]
KCNQ1 (105299523): potassium voltage-gated channel subfamily KQT member 1 [K04926]
ELN (105299673): elastin [K14211]
COL26A1 (105299712): LOW QUALITY PROTEIN: collagen alpha-1(XXVI) chain [K24358]
SLC7A9 (105299898): B(0,+)-type amino acid transporter 1 [K13868]
COL13A1 (105300134): LOW QUALITY PROTEIN: collagen alpha-1(XIII) chain [K16617]
SLC7A7 (105300515): Y+L amino acid transporter 1 isoform X1 [K13867]
SLC7A8 (105300536): large neutral amino acids transporter small subunit 2 isoform X1 [K13781]
ATP1A4 (105300714): sodium/potassium-transporting ATPase subunit alpha-4 [K01539; EC 7.2.2.13]
105300716: sodium/potassium-transporting ATPase subunit alpha-2 [K01539; EC 7.2.2.13]
PRCP (105300767): lysosomal Pro-X carboxypeptidase [K01285; EC 3.4.16.2]
COL22A1 (105300959): collagen alpha-1(XXII) chain [K16630]
COL11A2 (105300974): collagen alpha-2(XI) chain isoform X1 [K19721]
SLC9A3 (105301312): sodium/hydrogen exchanger 3 [K12040]
SLC6A19 (105301318): LOW QUALITY PROTEIN: sodium-dependent neutral amino acid transporter B(0)AT1 [K05334]
COL4A1 (105301330): collagen alpha-1(IV) chain [K06237]
COL4A2 (105301331): collagen alpha-2(IV) chain isoform X1 [K06237]
COL9A3 (105301451): collagen alpha-3(IX) chain [K08131]
COL20A1 (105301458): collagen alpha-1(XX) chain [K24357]
COL21A1 (105302074): collagen alpha-1(XXI) chain [K16629]
COL7A1 (105302412): collagen alpha-1(VII) chain [K16628]
COL5A1 (105302945): collagen alpha-1(V) chain [K19721]
SLC1A1 (105303180): excitatory amino acid transporter 3 [K05612]
KCNE3 (105303632): potassium voltage-gated channel subfamily E member 3 [K04897]
COL9A2 (105304051): collagen alpha-2(IX) chain [K08131]
105304122: anionic trypsin-like [K01312; EC 3.4.21.4]
SLC8A2 (105304212): sodium/calcium exchanger 2 [K05849]
ATP1B4 (105304250): protein ATP1B4 isoform X1 [K01540]
105305376: chymotrypsinogen 2-like [K01310; EC 3.4.21.1]
COL5A3 (105305580): collagen alpha-3(V) chain [K19721]
CTRL (105305739): chymotrypsin-like protease CTRL-1 [K09632; EC 3.4.21.-]
MME (105305828): neprilysin [K01389; EC 3.4.24.11]
COL18A1 (105305970): collagen alpha-1(XVIII) chain [K06823]
105305972: collagen alpha-1(VI) chain-like [K06238]
KCNJ13 (105305996): inward rectifier potassium channel 13 [K05006]
ATP1A3 (105307345): sodium/potassium-transporting ATPase subunit alpha-3 [K01539; EC 7.2.2.13]
COL12A1 (105307896): collagen alpha-1(XII) chain [K08132]
SLC8A3 (105307907): sodium/calcium exchanger 3 isoform X1 [K05849]
XPNPEP2 (105308306): xaa-Pro aminopeptidase 2 [K14208; EC 3.4.11.9]
COL6A5 (105308677): collagen alpha-5(VI) chain [K06238]
COL6A2 (105308836): collagen alpha-2(VI) chain [K06238]
ATP1B1 (105308975): sodium/potassium-transporting ATPase subunit beta-1 [K01540]
105311637: chymotrypsinogen B-like [K01310; EC 3.4.21.1]
COL25A1 (111740707): collagen alpha-1(XXV) chain [K24356]

[Compounds on the reference map, across all species]
CO2; Ammonia; L-Glutamate; Acetate; Glycine; L-Alanine; L-Lysine; L-Aspartate; L-Arginine; L-Glutamine; L-Serine; L-Methionine; Calcium cation; L-Tryptophan; L-Phenylalanine; H+; L-Tyrosine; L-Cysteine; beta-Alanine; L-Leucine; Putrescine; L-Histidine; Phenol; L-Proline; L-Asparagine; Propanoate; L-Valine; L-Threonine; Potassium cation; Butanoic acid; Hydrogen; Histamine; L-Isoleucine; Indole; Tyramine; L-Cystine; Hydrochloric acid; Sodium cation; Methane; 4-Cresol; Cadaverine; Piperidine; 2-Methylpropanoate; Branched chain fatty acid; 3-Methylbutanoic acid; L-Pyrrolysine; 2-Methylbutyrate

[Related pathways]
Alanine, aspartate and glutamate metabolism; Tight junction; Gastric acid secretion; Pancreatic secretion
